A KEGG organism pathway
Organism: Fragilariopsis cylindrus (Eukaryotes > Protists > Stramenopiles > Diatoms)
The steps and any description are KEGG's general ones. This genome's genes are matched to them by orthology.
Only part of this genome's gene assignments is listed here.

## Reactions
- 2-Oxo-3-hydroxy-4-phosphobutanoate <=> O-Phospho-4-hydroxy-L-threonine. O-Phospho-4-hydroxy-L-threonine + 2-Oxoglutarate <=> 2-Oxo-3-hydroxy-4-phosphobutanoate + L-Glutamate (R05085, EC 2.6.1.52). Catalysed by phosphoserine aminotransferase: FRACYDRAFT_194145, FRACYDRAFT_195514.
- O-Phospho-4-hydroxy-L-threonine => 4-Hydroxy-L-threonine. O-Phospho-4-hydroxy-L-threonine + H2O <=> 4-Hydroxy-L-threonine + Orthophosphate (R05086, EC 4.2.3.1). Catalysed by threonine synthase: FRACYDRAFT_207067.
- Pyridoxal => Pyridoxal phosphate. ATP + Pyridoxal <=> ADP + Pyridoxal phosphate (R00174, EC 2.7.1.35). Catalysed by pyridoxine kinase: FRACYDRAFT_275493.
- Pyridoxine => Pyridoxine phosphate. ATP + Pyridoxine <=> ADP + Pyridoxine phosphate (R01909, EC 2.7.1.35). Catalysed by pyridoxine kinase: FRACYDRAFT_275493.
- Pyridoxamine => Pyridoxamine phosphate. ATP + Pyridoxamine <=> ADP + Pyridoxamine phosphate (R02493, EC 2.7.1.35). Catalysed by pyridoxine kinase: FRACYDRAFT_275493.

Name of this pathway: Vitamin B6 metabolism - Fragilariopsis cylindrus
KEGG pathway fcy00750
Class: Metabolism > Metabolism of cofactors and vitamins
